L-isoleucine biosynthesis in Acetobacter pasteurianus

Class: Amino-acid biosynthesis. Proteins placed by automatic annotation (unreviewed entries).

Sub-pathway: L-isoleucine from 2-oxobutanoate
Step 1 of 4: acetolactate synthase (EC 2.2.1.6). Genes: ilvH (APE01nite_04980, A0A4Y3TNW6), APE01nite_04970 (A0A4Y3TUP3)
  2 pyruvate + H(+) = (2S)-2-acetolactate + CO2 [RHEA:25249]
Step 2 of 4: ketol-acid reductoisomerase (NADP(+)) (EC 1.1.1.86); ketol-acid reductoisomerase [NAD(P)(+)] (EC 1.1.1.383). Genes: ilvC (APE01nite_04990, A0A4Y3TSD5)
  (2R)-2,3-dihydroxy-3-methylbutanoate + NADP(+) = (2S)-2-acetolactate + NADPH + H(+) [RHEA:22068]
  (2R,3R)-2,3-dihydroxy-3-methylpentanoate + NADP(+) = (S)-2-ethyl-2-hydroxy-3-oxobutanoate + NADPH + H(+) [RHEA:13493]
Step 3 of 4: dihydroxy-acid dehydratase (EC 4.2.1.9). Genes: ilvD1 (APE01nite_22910, A0A4Y3TXJ8)
  (2R,3R)-2,3-dihydroxy-3-methylpentanoate = (S)-3-methyl-2-oxopentanoate + H2O [RHEA:27694]
  (2R)-2,3-dihydroxy-3-methylbutanoate = 3-methyl-2-oxobutanoate + H2O [RHEA:24809]
Step 4 of 4: branched-chain-amino-acid transaminase (EC 2.6.1.42). Genes: ilvE1 (APE01nite_17360, A0A4Y3TWV2)
  L-isoleucine + 2-oxoglutarate = (S)-3-methyl-2-oxopentanoate + L-glutamate [RHEA:24801]
  L-valine + 2-oxoglutarate = 3-methyl-2-oxobutanoate + L-glutamate [RHEA:24813]
  L-leucine + 2-oxoglutarate = 4-methyl-2-oxopentanoate + L-glutamate [RHEA:18321]
